One subsystem of EMBL GEMs Enterococcus italicus DSM 15952, a genome-scale metabolic model of Enterococcus italicus DSM 15952: 6 reactions and 3 genes.
The model file names no subsystems; reactions are grouped by the subsystem or pathway that their identifiers have in BiGG, VMH, KEGG or MetaCyc, so a group may be only a fragment of its pathway.

1. Mevalonate kinase  atp, EC 2.7.1.36
   ATP + R Mevalonate => ADP + H+ + R 5 Phosphomevalonate  (cytosol)
   Genes: WP_007209122.1

2. Phosphomevalonate kinase, EC 2.7.4.2
   ATP + R 5 Phosphomevalonate => ADP + R 5 Diphosphomevalonate  (cytosol)
   Genes: NE257_RS00410

3. Diphosphomevalonate decarboxylase, EC 4.1.1.33
   ATP + R 5 Diphosphomevalonate => ADP + CO2 + Isopentenyl diphosphate + Phosphate  (cytosol)
   Genes: WP_007209123.1

4. Mevalonate kinase  ctp, EC 2.7.1.36
   CTP + R Mevalonate => CDP + H+ + R 5 Phosphomevalonate  (cytosol)
   Genes: WP_007209122.1

5. Mevalonate kinase  gtp, EC 2.7.1.36
   GTP + R Mevalonate => GDP + H+ + R 5 Phosphomevalonate  (cytosol)
   Genes: WP_007209122.1

6. Mevalonate kinase  utp, EC 2.7.1.36
   UTP + R Mevalonate => H+ + UDP + R 5 Phosphomevalonate  (cytosol)
   Genes: WP_007209122.1

Subsystem: Sterol Biosynthesis